Pyridoxal 5'-phosphate biosynthesis in Mycobacterium arosiense ATCC BAA-1401 = DSM 45069

Class: Cofactor biosynthesis. Proteins placed by automatic annotation (unreviewed entries).

Member: pyridoxal 5'-phosphate synthase (glutamine hydrolyzing) (EC 4.3.3.6). Genes: pdxS (BST14_21010, A0A1W9ZAC4)
  aldehydo-D-ribose 5-phosphate + D-glyceraldehyde 3-phosphate + L-glutamine = pyridoxal 5'-phosphate + L-glutamate + phosphate + 3 H2O + H(+) [RHEA:31507]
Member: pyridoxal 5'-phosphate synthase (glutamine hydrolyzing) (EC 4.3.3.6); glutaminase (EC 3.5.1.2). Genes: pdxT (BST14_21020, A0A1W9ZA11)
  aldehydo-D-ribose 5-phosphate + D-glyceraldehyde 3-phosphate + L-glutamine = pyridoxal 5'-phosphate + L-glutamate + phosphate + 3 H2O + H(+) [RHEA:31507]
  L-glutamine + H2O = L-glutamate + NH4(+) [RHEA:15889]
